MapMan bin: Solute transport > primary active transport > VHP PPase family > proton-translocating pyrophosphatase (VHP2)
Species: Petunia axillaris
Database: MapMan bin assignment (PLAZA 5.0)
Identifier: 24.1.4.2
Parent bin: Solute transport > primary active transport > VHP PPase family

Genes assigned to this bin (1):
- Peaxi162Scf00079g01916
